Organism: Oryza barthii. Proteins placed by automatic annotation (unreviewed entries).

Sub-pathway: alpha-D-mannose 1-phosphate from D-fructose 6-phosphate
Step 1 of 2: mannose-6-phosphate isomerase (EC 5.3.1.8). Genes: OBART01G01810 (A0A0D3EJ62), OBART09G08860 (A0A0D3H6E6), OBART11G19030 (A0A0D3HNQ9)
  D-mannose 6-phosphate = D-fructose 6-phosphate [RHEA:12356]
Step 2 of 2: phosphomannomutase (EC 5.4.2.8). Genes: OBART04G30040 (A0A0D3G1V5)
  alpha-D-mannose 1-phosphate = D-mannose 6-phosphate [RHEA:11140]

Not placed at a step:
Other members. Genes: OBART01G37180 (A0A0D3EW78), OBART03G11940 (A0A0D3FGP8), OBART08G07040 (A0A0D3GXR6)

Pathway: GDP-alpha-D-mannose biosynthesis (nucleotide-sugar biosynthesis) in Oryza barthii.
